L-proline biosynthesis in Horticoccus luteus

Class: Amino-acid biosynthesis. Proteins placed by automatic annotation (unreviewed entries).

Sub-pathway: L-glutamate 5-semialdehyde from L-glutamate
Step 1 of 2: glutamate 5-kinase (EC 2.7.2.11). Genes: proB (K0B96_11405, A0A8F9XKB8)
  L-glutamate + ATP = L-glutamyl 5-phosphate + ADP [RHEA:14877]
Step 2 of 2: glutamate-5-semialdehyde dehydrogenase (EC 1.2.1.41). Genes: proA (K0B96_05385, A0A8F9TXH5)
  L-glutamate 5-semialdehyde + phosphate + NADP(+) = L-glutamyl 5-phosphate + NADPH + H(+) [RHEA:19541]

Sub-pathway: L-proline from L-glutamate 5-semialdehyde
Step 1 of 1: pyrroline-5-carboxylate reductase (EC 1.5.1.2). Genes: proC (K0B96_04085, A0A8F9XH06)
  L-proline + NADP(+) = (S)-1-pyrroline-5-carboxylate + NADPH + 2 H(+) [RHEA:14109]
  L-proline + NAD(+) = (S)-1-pyrroline-5-carboxylate + NADH + 2 H(+) [RHEA:14105]
